# Ascorbate and aldarate metabolism - Mycobacterium avium 104
KEGG pathway mav00053
Organism: Mycobacterium avium 104 (Prokaryotes > Bacteria > Actinomycetota > Mycobacterium)
Derived from the reference map by orthology, which does not show that the pathway is active here.
Class: Metabolism > Carbohydrate metabolism

[UDP-GlcA/GalA biosynthesis, UDP-Glc => UDP-GlcA => UDP-GalA (module M00999, complete in this genome)]
1) UDP-glucose => UDP-glucuronate. UDP-glucose + H2O + 2 NAD+ <=> UDP-glucuronate + 2 NADH + 2 H+ (R00286, EC 1.1.1.22). Catalysed by UDPglucose 6-dehydrogenase: MAV_4092, MAV_4823.
2) UDP-glucuronate <=> UDP-D-galacturonate (R01385, EC 5.1.3.6). Catalysed by UDP-glucuronate 4-epimerase: MAV_0921.

[Further reactions]
D-Glucuronolactone <=> D-Glucarate. D-Glucuronolactone + NAD+ + 2 H2O <=> D-Glucarate + NADH + H+ (R02957, EC 1.2.1.3). Catalysed by aldehyde dehydrogenase (NAD+): MAV_0713, MAV_0944, MAV_1275, MAV_1340, MAV_1643, MAV_1825, MAV_1922, MAV_1944, MAV_2564, MAV_2647, MAV_4946, MAV_5095, MAV_5147, MAV_5202.
2,5-Dioxopentanoate <=> 2-Oxoglutarate. 2,5-Dioxopentanoate + NADP+ + H2O <=> 2-Oxoglutarate + NADPH + H+ (R00264, EC 1.2.1.3). Catalysed by aldehyde dehydrogenase (NAD+): MAV_0713, MAV_0944, MAV_1275, MAV_1340, MAV_1643, MAV_1825, MAV_1922, MAV_1944, MAV_2564, MAV_2647, MAV_4946, MAV_5095, MAV_5147, MAV_5202.
5-Dehydro-4-deoxy-D-glucarate <=> 2-Hydroxy-3-oxopropanoate + Pyruvate. 5-Dehydro-4-deoxy-D-glucarate <=> Pyruvate + 2-Hydroxy-3-oxopropanoate (R02754, EC 4.1.2.20). Catalysed by 2-dehydro-3-deoxyglucarate aldolase: MAV_0490.
2-Hydroxy-3-oxopropanoate + Pyruvate <=> 2-Dehydro-3-deoxy-D-glucarate (R03277, EC 4.1.2.20). Catalysed by 2-dehydro-3-deoxyglucarate aldolase: MAV_0490.

[Compounds on the reference map, across all species]
Pyruvate; 2-Oxoglutarate; UDP-glucose; Ascorbate; GDP-mannose; myo-Inositol; UDP-glucuronate; D-Glucuronate; D-Arabinose; D-Xylulose 5-phosphate; L-Arabinose; D-Galacturonate; 2,5-Dioxopentanoate; L-Arabinonate; D-Tagaturonate; UDP-D-galacturonate; 3-Dehydro-L-gulonate; D-Arabinono-1,4-lactone; 5-Dehydro-4-deoxy-D-glucarate; 2-Dehydro-3-deoxy-L-arabinonate; L-Gulonate; D-Glucarate; D-Arabinonate; D-Galactarate; L-Gulono-1,4-lactone; Monodehydroascorbate; L-Ribulose 5-phosphate; L-Arabinono-1,4-lactone; L-Galactono-1,4-lactone; 2-Hydroxy-3-oxopropanoate; Threonate; L-Galactose; GDP-L-galactose; D-Glucuronolactone; beta-D-Glucuronoside; 3-Dehydro-L-threonate; L-xylo-Hexulonolactone; L-Xylulose 5-phosphate; 2-Dehydro-3-deoxy-D-xylonate; 2-Dehydro-3-deoxy-D-glucarate; 1-Phospho-alpha-D-galacturonate; (4R,5S)-4,5,6-Trihydroxy-2,3-dioxohexanoate; D-Glucuronate 1-phosphate; L-Xylonate; L-Lyxonate; Dehydroascorbate; Dehydro-D-arabinono-1,4-lactone; 3-Dehydro-L-gulonate 6-phosphate; L-Gulose; L-Gulose 1-phosphate; GDP-L-gulose; beta-L-Galactose 1-phosphate; L-Galactonate; L-Ascorbate 6-phosphate; D-Galactaro-1,5-lactone; D-Galactaro-1,4-lactone; L-Galactono-1,5-lactone

[Modules complete in this genome]
UDP-GlcA/GalA biosynthesis, UDP-Glc => UDP-GlcA => UDP-GalA (M00999)

[Related pathways]
Citrate cycle (TCA cycle); Pentose and glucuronate interconversions; Fructose and mannose metabolism; Amino sugar and nucleotide sugar metabolism; Glyoxylate and dicarboxylate metabolism
